Organism: Nocardiopsis metallicus. Proteins placed by automatic annotation (unreviewed entries).

Sub-pathway: 2,5-dioxopentanoate from D-glucarate
Step 2 of 2: 5-dehydro-4-deoxyglucarate dehydratase (EC 4.2.1.41). Genes: HNR07_006022 (A0A840WSG8)
  5-dehydro-4-deoxy-D-glucarate + H(+) = 2,5-dioxopentanoate + CO2 + H2O [RHEA:24608]

Pathway: D-glucarate degradation (carbohydrate acid metabolism) in Nocardiopsis metallicus.
